Organism: Mus musculus
Source: Rat Genome Database Pathway Ontology annotations
Further genes annotated only to more specific terms: 321
Evidence codes: ISO sequence orthology

Genes annotated directly (1):
- Cd14 (CD14 antigen): ISO PMID:15310678

Pathway: innate immune response pathway
The innate immune response - a universal and ancient form of host defense against infection - is a first line of response to various pathogens and also to damaged cells. It plays a role in stimulating adaptive immunity; molecules generated during innate responses act as second signals that can impact on both the magnitude and the nature of the adaptive response.
Identifier: PW:0000234
Parent terms: is a immune response pathway
Child terms with annotated genes: inflammatory response pathway (248); complement system pathway (77)
